Protein modification > cysteine disulfide formation > endoplasmic reticulum
Brassica rapa, MapMan bin assignment (PLAZA 5.0)

Identifier: 18.12.1
Parent bin: Protein modification > cysteine disulfide formation
Child terms with annotated genes: Protein modification > cysteine disulfide formation > endoplasmic reticulum > thiol-disulfide oxidoreductase (ERO) (2); Protein modification > cysteine disulfide formation > endoplasmic reticulum > protein disulfide isomerase (PDI-M) (2); Protein modification > cysteine disulfide formation > endoplasmic reticulum > protein disulfide isomerase (PDI-B) (1); Protein modification > cysteine disulfide formation > endoplasmic reticulum > protein disulfide isomerase (PDI-L) (10); Protein modification > cysteine disulfide formation > endoplasmic reticulum > protein disulfide isomerase (PDI-A) (4); Protein modification > cysteine disulfide formation > endoplasmic reticulum > protein disulfide isomerase (PDI-S) (2)

Protein modification > cysteine disulfide formation > endoplasmic reticulum > thiol-disulfide oxidoreductase (ERO) (2):
BraA05t19689Z, BraA07t31401Z

Protein modification > cysteine disulfide formation > endoplasmic reticulum > protein disulfide isomerase (PDI-M) (2):
BraA05t20211Z, BraA10t42622Z

Protein modification > cysteine disulfide formation > endoplasmic reticulum > protein disulfide isomerase (PDI-B) (1):
BraA05t21227Z

Protein modification > cysteine disulfide formation > endoplasmic reticulum > protein disulfide isomerase (PDI-L) (10):
BraA02t07159Z, BraA07t31818Z, BraA10t43863Z, BraA08t32270Z, BraA02t05714Z, BraA08t34810Z, BraA06t23410Z, BraA06t24876Z, BraA07t29239Z, BraA09t40250Z

Protein modification > cysteine disulfide formation > endoplasmic reticulum > protein disulfide isomerase (PDI-A) (4):
BraA03t11815Z BraA05t19044Z BraA06t23710Z BraA10t42622Z

Protein modification > cysteine disulfide formation > endoplasmic reticulum > protein disulfide isomerase (PDI-S) (2):
BraA03t11815Z BraA05t19044Z
